Organism: Aggregatimonas sangjinii. Proteins placed by automatic annotation (unreviewed entries).

Sub-pathway: L-leucine from 3-methyl-2-oxobutanoate
Step 2 of 4: 3-isopropylmalate dehydratase (EC 4.2.1.33). Genes: leuD (FGM00_07040, A0A5B7SMJ1), leuC (FGM00_07050, A0A5B7SMY0)
  (2R,3S)-3-isopropylmalate = (2S)-2-isopropylmalate [RHEA:32287]
Step 3 of 4: 3-isopropylmalate dehydrogenase (EC 1.1.1.85). Genes: leuB (FGM00_07030, A0A5B7SS77)
  (2R,3S)-3-isopropylmalate + NAD(+) = 4-methyl-2-oxopentanoate + CO2 + NADH [RHEA:32271]
Step 4 of 4: branched-chain-amino-acid transaminase (EC 2.6.1.42). Genes: FGM00_12200 (A0A5B7SVY9)
  L-isoleucine + 2-oxoglutarate = (S)-3-methyl-2-oxopentanoate + L-glutamate [RHEA:24801]
  L-leucine + 2-oxoglutarate = 4-methyl-2-oxopentanoate + L-glutamate [RHEA:18321]
  L-valine + 2-oxoglutarate = 3-methyl-2-oxobutanoate + L-glutamate [RHEA:24813]

Pathway: L-leucine biosynthesis (amino-acid biosynthesis) in Aggregatimonas sangjinii.
